Glycosylphosphatidylinositol-anchor biosynthesis in Sclerotinia trifoliorum

Class: Glycolipid biosynthesis. Proteins placed by automatic annotation (unreviewed entries).

Other members. Genes: SCLTRI_LOCUS284 (A0A8H2VLL0), SCLTRI_LOCUS2333 (A0A8H2VQN4), SCLTRI_LOCUS2991 (A0A8H2VRZ1), SCLTRI_LOCUS3575 (A0A8H2VTB5), SCLTRI_LOCUS4785 (A0A8H2VV89), SCLTRI_LOCUS5695 (A0A8H2VW63), SCLTRI_LOCUS7066 (A0A8H2VXZ0), SCLTRI_LOCUS8169 (A0A8H2W0L9), SCLTRI_LOCUS9817 (A0A8H2W407), SCLTRI_LOCUS2018 (A0A8H2ZMU5), SCLTRI_LOCUS6026 (A0A8H2ZNP9), SCLTRI_LOCUS5713 (A0A8H2ZNV1), SCLTRI_LOCUS1932 (A0A8H2ZPP0), SCLTRI_LOCUS8233 (A0A8H2ZS04), SCLTRI_LOCUS7917 (A0A8H2ZVT3), SCLTRI_LOCUS10410 (A0A8H2ZYE7)
